Pathway: Pentose and glucuronate interconversions - Polymorphobacter sp. PAMC 29334
KEGG pathway poq00040
Organism: Polymorphobacter sp. PAMC 29334 (Prokaryotes > Bacteria > Alphaproteobacteria > Polymorphobacter)
Derived from the reference map by orthology, which does not show that the pathway is active here.
Class: Metabolism > Carbohydrate metabolism

Glucuronate degradation, glucuronate => pyruvate + glyceraldehyde-3P (module M00061, complete in this genome)
1. D-Glucuronate <=> D-Fructuronate (R01482, EC 5.3.1.12). Catalysed by glucuronate isomerase: uxaC (KZX46_13740).
2. D-Fructuronate <=> D-Mannonate. D-Mannonate + NAD+ <=> D-Fructuronate + NADH + H+ (R02454, EC 1.1.1.57). Catalysed by fructuronate reductase: KZX46_13745.
3. D-Mannonate <=> 2-Dehydro-3-deoxy-D-gluconate. D-Mannonate <=> 2-Dehydro-3-deoxy-D-gluconate + H2O (R05606, EC 4.2.1.8). Catalysed by mannonate dehydratase: KZX46_13730.
4. 2-Dehydro-3-deoxy-D-gluconate <=> 2-Dehydro-3-deoxy-6-phospho-D-gluconate. ATP + 2-Dehydro-3-deoxy-D-gluconate <=> ADP + 2-Dehydro-3-deoxy-6-phospho-D-gluconate (R01541, EC 2.7.1.45). Catalysed by 2-dehydro-3-deoxygluconokinase: KZX46_13725.
5. 2-Dehydro-3-deoxy-6-phospho-D-gluconate <=> Pyruvate + D-Glyceraldehyde 3-phosphate. 2-Dehydro-3-deoxy-6-phospho-D-gluconate <=> D-Glyceraldehyde 3-phosphate + Pyruvate (R05605, EC 4.1.2.14). Catalysed by 2-dehydro-3-deoxyphosphogluconate aldolase / (4S)-4-hydroxy-2-oxoglutarate aldolase: eda (KZX46_05435).

Further reactions
  UDP-glucose <=> UDP-glucuronate. UDP-glucose + H2O + 2 NAD+ <=> UDP-glucuronate + 2 NADH + 2 H+ (R00286, EC 1.1.1.22). Catalysed by UDPglucose 6-dehydrogenase: KZX46_04280.
  D-Glucose 1-phosphate => UDP-glucose. UTP + D-Glucose 1-phosphate <=> Diphosphate + UDP-glucose (R00289, EC 2.7.7.9). Catalysed by UTP--glucose-1-phosphate uridylyltransferase: KZX46_08290.
  D-Galacturonate <=> D-Tagaturonate (R01983, EC 5.3.1.12). Catalysed by glucuronate isomerase: uxaC.
  D-Xylose => D-Xylonolactone. D-Xylose + NAD+ <=> D-Xylonolactone + NADH + H+ (R01429, EC 1.1.1.175). Catalysed by D-xylose 1-dehydrogenase: KZX46_07850.
  D-Xylonolactone <=> D-Xylonate. D-Xylonolactone + H2O <=> D-Xylonate (R02427, EC 3.1.1.110). Catalysed by xylono-1,5-lactonase: KZX46_04590, KZX46_07845.
  D-Xylonate <=> 2-Dehydro-3-deoxy-D-xylonate. D-Xylonate <=> 2-Dehydro-3-deoxy-D-xylonate + H2O (R02429, EC 4.2.1.82). Catalysed by xylonate dehydratase: KZX46_02350, KZX46_07835.
  2,5-Dioxopentanoate => 2-Oxoglutarate. 2,5-Dioxopentanoate + NADP+ + H2O <=> 2-Oxoglutarate + NADPH + H+ (R00264, EC 1.2.1.26). Catalysed by 2,5-dioxopentanoate dehydrogenase: KZX46_02330, KZX46_12510.
  D-Ribulose 5-phosphate <=> D-Xylulose 5-phosphate (R01529, EC 5.1.3.1). Catalysed by ribulose-phosphate 3-epimerase: rpe (KZX46_01700), rpe (KZX46_06325).

Compounds on the reference map, across all species
Pyruvate; 2-Oxoglutarate; UDP-glucose; D-Glucose 1-phosphate; Glycerone phosphate; Glycerol; UDP-glucuronate; D-Xylose; D-Glucuronate; D-Ribulose 5-phosphate; 2-Dehydro-3-deoxy-D-gluconate; D-Arabinose; D-Xylulose 5-phosphate; L-Arabinose; Glycolaldehyde; D-Ribulose; D-Xylulose; L-Xylulose; D-Galacturonate; Xylitol; 2,5-Dioxopentanoate; Pectate; Ribitol; D-Lyxose; D-Xylonate; L-Ribulose; D-Mannonate; L-Arabitol; D-Tagaturonate; 3-Dehydro-L-gulonate; Pectin; CDP-ribitol; L-Gulonate; D-Altronate; D-Fructuronate; D-Ribitol 5-phosphate; L-Ribulose 5-phosphate; L-Lyxose; D-Arabitol; D-Xylonolactone; Digalacturonate; L-Glyceraldehyde; D-Xylono-1,4-lactone; beta-D-Glucuronoside; L-Xylulose 5-phosphate; 2-Dehydro-3-deoxy-D-xylonate; 5-Dehydro-4-deoxy-D-glucuronate; (4S)-4,6-Dihydroxy-2,5-dioxohexanoate; (4R,5S)-4,5,6-Trihydroxy-2,3-dioxohexanoate; D-Glucuronate 1-phosphate; L-Xylonate; L-Lyxonate; 4-(4-Deoxy-alpha-D-gluc-4-enuronosyl)-D-galacturonate; L-Xylulose 1-phosphate; 3-Dehydro-L-gulonate 6-phosphate; L-Galactonate; 2-Dehydro-3-deoxy-L-galactonate; 3,6-Anhydro-alpha-L-galactopyranose; 3,6-Anhydro-L-galactonate; D-Ribulose 1-phosphate; 4-Deoxy-L-threo-hex-4-enopyranuronate

Modules complete in this genome
  Glucuronate degradation, glucuronate => pyruvate + glyceraldehyde-3P (M00061)

Related pathways
  Glycolysis / Gluconeogenesis; Citrate cycle (TCA cycle); Pentose phosphate pathway; Galactose metabolism; Ascorbate and aldarate metabolism; Amino sugar and nucleotide sugar metabolism; Glycerolipid metabolism; Inositol phosphate metabolism; Riboflavin metabolism
